Lipoprotein biosynthesis (signal peptide cleavage) in Shewanella atlantica

Class: Protein modification. Proteins placed by automatic annotation (unreviewed entries).

Other members. Genes: lspA (EKG39_02935, A0A3S0II77)
